EMBL GEMs Idiomarina piscisalsi 10PY1A: Methylglyoxal Metabolism
Organism: Idiomarina piscisalsi 10PY1A
3 reactions and 4 genes.
The model file names no subsystems; reactions are grouped by the subsystem or pathway that their identifiers have in BiGG, VMH, KEGG or MetaCyc, so a group may be only a fragment of its pathway.

1. Methylglyoxal synthase, EC 4.2.3.3
   Dihydroxyacetone phosphate → Methylglyoxal + Phosphate  (cytosol)
   Genes: none (spontaneous)

2. Lactoylglutathione lyase, EC 4.4.1.5
   Reduced glutathione + Methylglyoxal → (R)-S-Lactoylglutathione  (cytosol)
   Genes: WP_058576464.1 or WP_088768049.1

3. Hydroxyacylglutathione hydrolase, EC 3.1.2.6
   H2O + (R)-S-Lactoylglutathione → Reduced glutathione + H+ + D-Lactate  (cytosol)
   Genes: WP_088767487.1 or WP_088767860.1